L-threonine degradation via oxydo-reductase pathway in Schumannella luteola

Class: Amino-acid degradation. Proteins placed by automatic annotation (unreviewed entries).

Sub-pathway: glycine from L-threonine
Step 2 of 2: glycine C-acetyltransferase (EC 2.3.1.29). Genes: kbl (BJ979_000404, A0A852YFB3)
  glycine + acetyl-CoA = (2S)-2-amino-3-oxobutanoate + CoA [RHEA:20736]
